EMBL GEMs Idiomarina salinarum ISL 52: Transport, Outer Membrane
Organism: Idiomarina salinarum ISL 52
19 reactions and 13 genes.
The model file names no subsystems; reactions are grouped by the subsystem or pathway that their identifiers have in BiGG, VMH, KEGG or MetaCyc, so a group may be only a fragment of its pathway.

- 3-Methylbutanoic acid [extracellular space] <-> 3-Methylbutanoic acid [periplasm]. 3-methylbutanoic acid transport via diffusion (extracellular to periplasm), encoded by WP_034774834.1 or WP_084694111.1.
- Adenosine [extracellular space] <-> Adenosine [periplasm]. Adenosine transport via diffusion (extracellular to periplasm), no gene assigned.
- Arsenate [extracellular space] <-> Arsenate [periplasm]. Arsenate transporter (extracellular to periplasm), encoded by WP_034774834.1 or WP_084694111.1.
- Benzoate [extracellular space] <-> Benzoate [periplasm]. Benzoate transport via diffusion (extracellular to periplasm), encoded by WP_034774834.1 or WP_084694111.1.
- Chloramphenicol [periplasm] + H+ [periplasm] -> H+ [cytosol] + Chloramphenicol [extracellular space]. Chloramphenicol transport via TolC system, encoded by WP_034774485.1 and WP_034774490.1 and WP_034776617.1.
- Doxorubicin [periplasm] + H+ [periplasm] -> H+ [cytosol] + Doxorubicin [extracellular space]. Doxorubicin transport via TolC system, encoded by WP_034774485.1 and WP_034774490.1 and WP_034776617.1.
- Fe-enterobactin [extracellular space] + H+ [periplasm] -> H+ [cytosol] + Fe-enterobactin [periplasm]. Fe-enterobactin transport via ton system (extracellular), encoded by (WP_034773749.1 and WP_034774915.1 and WP_034777202.1) or (WP_034773749.1 and WP_034773946.1 and WP_034774915.1 and WP_034775208.1) or (WP_034773749.1 and WP_034774915.1 and WP_034777202.1 and WP_084694089.1).
- Fusidic acid [periplasm] + H+ [periplasm] -> H+ [cytosol] + Fusidic acid [extracellular space]. Fusidic acid transport via TolC system, encoded by WP_034774485.1 and WP_034774490.1 and WP_034776617.1.
- Guanine [extracellular space] <-> Guanine [periplasm]. Guanine transport via diffusion (extracellular to periplasm), encoded by WP_034774834.1 or WP_084694111.1.
- 4-Hydroxyphenylacetate [extracellular space] <-> 4-Hydroxyphenylacetate [periplasm]. 4-hydroxyphenylacetate transport via diffusion (extracellular to periplasm), encoded by WP_051986226.1.
- Isobutyrate [extracellular space] <-> Isobutyrate [periplasm]. Isobutyrate transport via diffusion (extracellular to periplasm), encoded by WP_034774834.1 or WP_084694111.1.
- H+ [periplasm] + Minocycline [periplasm] -> H+ [cytosol] + Minocycline [extracellular space]. Minocycline transport via TolC system, encoded by WP_034774485.1 and WP_034774490.1 and WP_034776617.1.
- H+ [periplasm] + Salmochelin-S4-Fe-III [extracellular space] -> H+ [cytosol] + Salmochelin-S4-Fe-III [periplasm]. Salmochelin S4 Fe III transport via ton system extracellular, encoded by (WP_034773749.1 and WP_034774915.1 and WP_034775208.1 and WP_034777202.1) or (WP_034773749.1 and WP_034774915.1 and WP_034775761.1 and WP_034777202.1) or (WP_034773749.1 and WP_034774915.1 and WP_034777202.1 and WP_084694089.1).
- Toluene [extracellular space] <-> Toluene [periplasm]. Toluene  outer membrane porin transport, encoded by WP_034774834.1 or WP_084694111.1.
- H+ [periplasm] + Tetracycline [periplasm] -> H+ [cytosol] + Tetracycline [extracellular space]. Tetracycline transport via TolC system, encoded by WP_034774485.1 and WP_034774490.1 and WP_034776617.1.
- Novobiocin [extracellular space] <-> Novobiocin [periplasm]. Novobiocin transport via diffusion (extracellular to periplasm), spontaneous (no gene).
- H+ [periplasm] + Novobiocin [periplasm] -> H+ [cytosol] + Novobiocin [extracellular space]. Novobiocin transport via TolC system, encoded by WP_034774485.1 and WP_034774490.1 and WP_034776617.1.
- Rifampin [extracellular space] <-> Rifampin [periplasm]. Rifampin transport via diffusion (extracellular to periplasm), spontaneous (no gene).
- H+ [periplasm] + Rifampin [periplasm] -> H+ [cytosol] + Rifampin [extracellular space]. Rifampin transport via TolC system, encoded by WP_034774485.1 and WP_034774490.1 and WP_034776617.1.